Organism: Xiphophorus couchianus. Proteins placed by automatic annotation (unreviewed entries).

Sub-pathway: phosphatidylglycerol from CDP-diacylglycerol
Step 1 of 2: CDP-diacylglycerol--glycerol-3-phosphate 1-phosphatidyltransferase (EC 2.7.8.5). Genes: PGS1 (A0A3B5LAY6)
  a CDP-1,2-diacyl-sn-glycerol + sn-glycerol 3-phosphate = a 1,2-diacyl-sn-glycero-3-phospho-(1'-sn-glycero-3'-phosphate) + CMP + H(+) [RHEA:12593]

Pathway: phosphatidylglycerol biosynthesis (phospholipid metabolism) in Xiphophorus couchianus.
